A KEGG organism pathway
Organism: Maioricimonas rarisocia (Prokaryotes > Bacteria > Planctomycetota > Maioricimonas)
Genes are placed on KEGG's reference pathway by orthology. The organism may not use every step.

Genes:
  rne (Mal4_41580): Ribonuclease E [K08300; EC 3.1.26.12]
  eno (Mal4_26950): Enolase [K01689; EC 4.2.1.11]
  pnp (Mal4_50100): Polyribonucleotide nucleotidyltransferase [K00962; EC 2.7.7.8]
  rhlE_1 (Mal4_48310): ATP-dependent RNA helicase RhlE [K11927; EC 5.6.2.7]
  rnr (Mal4_57150): Ribonuclease R [K12573; EC 3.1.13.1]
  cshA (Mal4_21180): DEAD-box ATP-dependent RNA helicase CshA [K05592; EC 5.6.2.7]
  Mal4_14330: hypothetical protein [K03628]
  Mal4_44380: hypothetical protein [K03628]
  rny_1 (Mal4_49500): Ribonuclease Y [K18682; EC 3.1.-.-]
  dnaK_1 (Mal4_05490): Chaperone protein DnaK [K04043]
  dnaK_2 (Mal4_22430): Chaperone protein DnaK [K04043]
  dnaK_3 (Mal4_33490): Chaperone protein DnaK [K04043]
  groL_1 (Mal4_21950): 60 kDa chaperonin [K04077; EC 5.6.1.7]
  groL1 (Mal4_31150): 60 kDa chaperonin 1 [K04077; EC 5.6.1.7]
  groL_2 (Mal4_31170): 60 kDa chaperonin [K04077; EC 5.6.1.7]
  ppk (Mal4_01970): Polyphosphate kinase [K00937; EC 2.7.4.1]
  Mal4_09410: tRNA nucleotidyltransferase/poly(A) polymerase [K00974; EC 2.7.7.72, 3.1.3.-, 3.1.4.-]

Name of this pathway: RNA degradation - Maioricimonas rarisocia
KEGG pathway mri03018
Class: Genetic Information Processing > Folding, sorting and degradation
